Murein Recycling in Vibrio ostreicida UCD KL16
Subsystem of EMBL GEMs Vibrio ostreicida UCD KL16, a genome-scale metabolic model of Vibrio ostreicida UCD KL16. It holds 34 reactions and 32 genes.
The model file names no subsystems; reactions are grouped by the subsystem or pathway that their identifiers have in BiGG, VMH, KEGG or MetaCyc, so a group may be only a fragment of its pathway.

reaction | equation | compartment | EC | gene rule | PMID
Murein D,D-endopeptidase (murein3px4p) (periplasm) | H2O + Two disacharide linked murein units, tripeptide crosslinked tetrapeptide (A2pm->D-ala) (middle of chain) -> Two linked disacharide tetrapeptide and tripeptide murein units (uncrosslinked, middle of chain) | periplasm | - | WP_076585859.1 or WP_076586223.1 | -
Murein lytic transglycosylase (murein4p3p) (periplasm) | Two linked disacharide tetrapeptide and tripeptide murein units (uncrosslinked, middle of chain) -> N-Acetyl-D-glucosamine(anhydrous)N-Acetylmuramyl-tripeptide + N-Acetyl-D-glucosamine(anhydrous)N-Acetylmuramyl-tetrapeptide | periplasm | - | WP_076585670.1 or WP_076585815.1 or WP_076586526.1 or WP_076587261.1 or WP_076590101.1 or WP_076590383.1 or WP_076590703.1 | -
N-Acetyl-D-glucosamine(anhydrous)N-Acetylmuramyl-tripeptide amidase (periplasm) | N-Acetyl-D-glucosamine(anhydrous)N-Acetylmuramyl-tripeptide + H2O -> L-alanine-D-glutamate-meso-2,6-diaminoheptanedioate + N-Acetyl-D-glucosamine(anhydrous)N-Acetylmuramic acid | periplasm | - | WP_076590619.1 | -
Tripeptide (LalaDgluMdap) transport via ABC system (periplasm) | ATP [cytosol] + H2O [cytosol] + L-alanine-D-glutamate-meso-2,6-diaminoheptanedioate [periplasm] -> L-alanine-D-glutamate-meso-2,6-diaminoheptanedioate [cytosol] + ADP [cytosol] + H+ [cytosol] + Phosphate [cytosol] | several | - | WP_076585027.1 and WP_076585029.1 and WP_076585031.1 and WP_076585033.1 and WP_076585035.1 | -
L-alanyl-gamma-D-glutamyl-meso-diaminopimelate hydrolase | L-alanine-D-glutamate-meso-2,6-diaminoheptanedioate + H2O -> Meso-2,6-Diaminoheptanedioate + L-alanine-D-glutamate | cytosol | - | WP_076590431.1 | -
L-alanyl-gamma-glutamate epimerase | L-alanine-D-glutamate <-> L-alanine-L-glutamate | cytosol | 5.1.1.20 | WP_076589260.1 | -
L-alanyl-gamma-L-glutamate peptidase | L-alanine-L-glutamate + H2O -> L-Alanine + L-Glutamate | cytosol | 3.4.13.18 | WP_076586448.1 | -
UDP-N-acetylmuramate:L-alanyl-gamma-D-glutamyl-meso-diaminopimelate ligase | L-alanine-D-glutamate-meso-2,6-diaminoheptanedioate + ATP + UDP-N-acetylmuramate -> ADP + H+ + Phosphate + UDP-N-acetylmuramoyl-L-alanyl-D-gamma-glutamyl-meso-2,6-diaminopimelate | cytosol | - | WP_076589442.1 | -
GlcNAc-anhMurNAc transport in via proton symport (periplasm) | N-Acetyl-D-glucosamine(anhydrous)N-Acetylmuramic acid [periplasm] + H+ [periplasm] -> N-Acetyl-D-glucosamine(anhydrous)N-Acetylmuramic acid [cytosol] + H+ [cytosol] | several | - | WP_076586408.1 | -
N-Acetyl-D-glucosamine(anhydrous)N-Acetylmuramyl beta -1,4-N-acetylglucosaminidase | N-Acetyl-D-glucosamine(anhydrous)N-Acetylmuramic acid + H2O -> N-Acetyl-D-glucosamine + 1,6-anhydrous-N-Acetylmuramate | cytosol | - | WP_076590096.1 | -
N-acetylglucosamine kinase | N-Acetyl-D-glucosamine + ATP -> N-Acetyl-D-glucosamine 6-phosphate + ADP + H+ | cytosol | 2.7.1.59 | WP_076588118.1 | -
1,6-anhydrous-N-Acetylmuramate kinase | 1,6-anhydrous-N-Acetylmuramate + ATP + H2O -> N-acetylmuramate 6-phosphate + ADP + H+ | cytosol | - | WP_076590095.1 | -
GlcNAc-anhMurNAc tripeptide transport in via proton symport (periplasm) | N-Acetyl-D-glucosamine(anhydrous)N-Acetylmuramyl-tripeptide [periplasm] + H+ [periplasm] -> N-Acetyl-D-glucosamine(anhydrous)N-Acetylmuramyl-tripeptide [cytosol] + H+ [cytosol] | several | - | WP_076586408.1 | -
N-Acetyl-D-glucosamine(anhydrous)N-Acetylmuramyl-tripeptide amidase | N-Acetyl-D-glucosamine(anhydrous)N-Acetylmuramyl-tripeptide + H2O -> L-alanine-D-glutamate-meso-2,6-diaminoheptanedioate + N-Acetyl-D-glucosamine(anhydrous)N-Acetylmuramic acid | cytosol | - | WP_076586765.1 | -
N-Acetyl-D-glucosamine(anhydrous)N-Acetylmuramyl-tripeptide beta -1,4-N-acetylglucosaminidase | N-Acetyl-D-glucosamine(anhydrous)N-Acetylmuramyl-tripeptide + H2O -> N-Acetyl-D-glucosamine + 1,6-anhydrous-N-Acetylmuramyl-tripeptide | cytosol | - | WP_076590096.1 | -
Anhydrous-N-Acetylmuramyl-tripeptide amidase | 1,6-anhydrous-N-Acetylmuramyl-tripeptide + H2O -> L-alanine-D-glutamate-meso-2,6-diaminoheptanedioate + 1,6-anhydrous-N-Acetylmuramate | cytosol | - | WP_076586765.1 | -
N-Acetyl-D-glucosamine(anhydrous)N-Acetylmuramyl-tetrapeptide amidase (periplasm) | N-Acetyl-D-glucosamine(anhydrous)N-Acetylmuramyl-tetrapeptide + H2O -> L-alanine-D-glutamate-meso-2,6-diaminoheptanedioate-D-alanine + N-Acetyl-D-glucosamine(anhydrous)N-Acetylmuramic acid | periplasm | - | WP_076590619.1 | -
Tetrapeptide (LalaDgluMdapDala) transport via ABC system (periplasm) | ATP [cytosol] + H2O [cytosol] + L-alanine-D-glutamate-meso-2,6-diaminoheptanedioate-D-alanine [periplasm] -> L-alanine-D-glutamate-meso-2,6-diaminoheptanedioate-D-alanine [cytosol] + ADP [cytosol] + H+ [cytosol] + Phosphate [cytosol] | several | - | WP_076585027.1 and WP_076585029.1 and WP_076585031.1 and WP_076585033.1 and WP_076585035.1 | -
Tetrapeptide L,D-carboxypeptidase | L-alanine-D-glutamate-meso-2,6-diaminoheptanedioate-D-alanine + H2O -> L-alanine-D-glutamate-meso-2,6-diaminoheptanedioate + D-Alanine | cytosol | - | WP_076585090.1 or WP_076585094.1 | -
UDP-N-acetylmuramate:L-alanyl-gamma-D-glutamyl-meso-diaminopimelate-D-alanine ligase | L-alanine-D-glutamate-meso-2,6-diaminoheptanedioate-D-alanine + ATP + UDP-N-acetylmuramate -> ADP + H+ + Phosphate + UDP-N-acetylmuramoyl-L-alanyl-D-gamma-glutamyl-meso-2,6-diaminopimelate-D-alanine | cytosol | - | WP_076589442.1 | -
UDP-N-acetylmuramoyl-L-alanyl-D-gamma-glutamyl-meso-2,6-diaminopimelate-D-alanine L,D-carboxypeptidase | H2O + UDP-N-acetylmuramoyl-L-alanyl-D-gamma-glutamyl-meso-2,6-diaminopimelate-D-alanine -> D-Alanine + UDP-N-acetylmuramoyl-L-alanyl-D-gamma-glutamyl-meso-2,6-diaminopimelate | cytosol | - | WP_076585090.1 or WP_076585094.1 | -
GlcNAc-anhMurNAc tetrapeptide transport in via proton symport (periplasm) | N-Acetyl-D-glucosamine(anhydrous)N-Acetylmuramyl-tetrapeptide [periplasm] + H+ [periplasm] -> N-Acetyl-D-glucosamine(anhydrous)N-Acetylmuramyl-tetrapeptide [cytosol] + H+ [cytosol] | several | - | WP_076586408.1 | -
N-Acetyl-D-glucosamine(anhydrous)N-Acetylmuramyl-tetrapeptide amidase | N-Acetyl-D-glucosamine(anhydrous)N-Acetylmuramyl-tetrapeptide + H2O -> L-alanine-D-glutamate-meso-2,6-diaminoheptanedioate-D-alanine + N-Acetyl-D-glucosamine(anhydrous)N-Acetylmuramic acid | cytosol | - | WP_076586765.1 | -
N-Acetyl-D-glucosamine(anhydrous)N-Acetylmuramyl-tetrapeptide L,D-carboxypeptidase | N-Acetyl-D-glucosamine(anhydrous)N-Acetylmuramyl-tetrapeptide + H2O -> D-Alanine + N-Acetyl-D-glucosamine(anhydrous)N-Acetylmuramyl-tripeptide | cytosol | - | WP_076585090.1 or WP_076585094.1 | -
N-Acetyl-D-glucosamine(anhydrous)N-Acetylmuramyl-tetrapeptide beta -1,4-N-acetylglucosaminidase | N-Acetyl-D-glucosamine(anhydrous)N-Acetylmuramyl-tetrapeptide + H2O -> N-Acetyl-D-glucosamine + 1,6-anhydrous-N-Acetylmuramyl-tetrapeptide | cytosol | - | WP_076590096.1 | -
Anhydrous-N-Acetylmuramyl-tetrapeptide amidase | 1,6-anhydrous-N-Acetylmuramyl-tetrapeptide + H2O -> L-alanine-D-glutamate-meso-2,6-diaminoheptanedioate-D-alanine + 1,6-anhydrous-N-Acetylmuramate | cytosol | - | WP_076586765.1 | -
Anhydrous-N-Acetylmuramyl-tetrapeptide L,D-carboxypeptidase | 1,6-anhydrous-N-Acetylmuramyl-tetrapeptide + H2O -> D-Alanine + 1,6-anhydrous-N-Acetylmuramyl-tripeptide | cytosol | - | WP_076585090.1 or WP_076585094.1 | -
Murein D,D-endopeptidase (murein5px4p) (periplasm) | H2O + Two disacharide linked murein units, pentapeptide crosslinked tetrapeptide (A2pm->D-ala) (middle of chain) -> Two linked disacharide pentapeptide and tetrapeptide murein units (uncrosslinked, middle of chain) | periplasm | - | WP_076585859.1 or WP_076586223.1 | -
Murein D,D-endopeptidase (murein4px4px4p) (periplasm) | H2O + Three disacharide linked murein units (tetrapeptide crosslinked tetrapeptide (A2pm->D-ala) & tetrapeptide corsslinked tetrapeptide (A2pm->D-ala)) (middle of chain) -> Three disacharide linked murein units (tetrapeptide crosslinked tetrapeptide (A2pm->D-ala), one uncrosslinked tetrapaptide) (middle of chain) | periplasm | - | WP_076585859.1 or WP_076586223.1 | -
Murein lytic transglycosylase (murein4px4p4p) (periplasm) | Three disacharide linked murein units (tetrapeptide crosslinked tetrapeptide (A2pm->D-ala), one uncrosslinked tetrapaptide) (middle of chain) -> N-Acetyl-D-glucosamine(anhydrous)N-Acetylmuramyl-tetrapeptide + Two disacharide linked murein units, tetrapeptide corsslinked tetrapeptide (A2pm->D-ala) (middle of chain) | periplasm | - | WP_076585670.1 or WP_076585815.1 or WP_076586526.1 or WP_076587261.1 or WP_076590101.1 or WP_076590383.1 or WP_076590703.1 | -
Murein D,D-endopeptidase (murein4px4p) (periplasm) | H2O + Two disacharide linked murein units, tetrapeptide corsslinked tetrapeptide (A2pm->D-ala) (middle of chain) -> Two linked disacharide tetrapeptide murein units (uncrosslinked, middle of chain) | periplasm | - | WP_076585859.1 or WP_076586223.1 | -
Murein lytic transglycosylase (murein4p4p) (periplasm) | Two linked disacharide tetrapeptide murein units (uncrosslinked, middle of chain) -> 2 N-Acetyl-D-glucosamine(anhydrous)N-Acetylmuramyl-tetrapeptide | periplasm | - | WP_076585670.1 or WP_076585815.1 or WP_076586526.1 or WP_076587261.1 or WP_076590101.1 or WP_076590383.1 or WP_076590703.1 | -
Murein L,D-endopeptidase (murein5px3p) (periplasm) | H2O + Two disacharide linked murein units, pentapeptide corsslinked tripeptide (A2pm->A2pm) (middle of chain) -> Two linked disacharide pentapeptide and tripeptide murein units (uncrosslinked, middle of chain) | periplasm | - | WP_076585265.1 or WP_076587529.1 or WP_076588556.1 or WP_076589519.1 or WP_076590551.1 or WP_076590609.1 | -
Murein lytic transglycosylase (murein3p3p) (periplasm) | Two linked disacharide tripeptide murein units (uncrosslinked, middle of chain) -> 2 N-Acetyl-D-glucosamine(anhydrous)N-Acetylmuramyl-tripeptide | periplasm | - | WP_076585670.1 or WP_076585815.1 or WP_076586526.1 or WP_076587261.1 or WP_076590101.1 or WP_076590383.1 or WP_076590703.1 | -